# Lipid metabolism > fatty acid biosynthesis > citrate shuttle

Organism: Panicum hallii
Source: MapMan bin assignment (PLAZA 5.0)

Lipid metabolism > fatty acid biosynthesis > citrate shuttle > mitochondrial dicarboxylate transporter (2):
- Pahal.3G080900
- Pahal.5G515600

Lipid metabolism > fatty acid biosynthesis > citrate shuttle > ATP-dependent citrate lyase heterodimer (3):
- Pahal.5G397800
- Pahal.3G464000
- Pahal.8G263800

Lipid metabolism > fatty acid biosynthesis > citrate shuttle > cytosolic NAD-dependent malate dehydrogenase (2):
- Pahal.9G220900
- Pahal.7G244100

Lipid metabolism > fatty acid biosynthesis > citrate shuttle > cytosolic NADP-dependent malic enzyme (4):
Pahal.5G176100, Pahal.3G143000, Pahal.5G504300, Pahal.5G163200

Lipid metabolism > fatty acid biosynthesis > citrate shuttle > MPC pyruvate carrier complex (5):
- Pahal.2G247900
- Pahal.6G192600
- Pahal.6G192500
- Pahal.2G405800
- Pahal.6G071400

Identifier: 5.1.1
Parent bin: Lipid metabolism > fatty acid biosynthesis
Child terms with annotated genes: Lipid metabolism > fatty acid biosynthesis > citrate shuttle > mitochondrial dicarboxylate transporter (2); Lipid metabolism > fatty acid biosynthesis > citrate shuttle > ATP-dependent citrate lyase heterodimer (3); Lipid metabolism > fatty acid biosynthesis > citrate shuttle > cytosolic NAD-dependent malate dehydrogenase (2); Lipid metabolism > fatty acid biosynthesis > citrate shuttle > cytosolic NADP-dependent malic enzyme (4); Lipid metabolism > fatty acid biosynthesis > citrate shuttle > MPC pyruvate carrier complex (5)
